L-tyrosine biosynthesis in Candidatus Nanopelagicus limnae

Class: Amino-acid biosynthesis. Proteins placed by automatic annotation (unreviewed entries).

Sub-pathway: (4-hydroxyphenyl)pyruvate from prephenate (NAD(+) route)
Step 1 of 1: prephenate dehydrogenase (EC 1.3.1.12). Genes: B1s21122_03395 (A0A249JXX8)
  prephenate + NAD(+) = 3-(4-hydroxyphenyl)pyruvate + CO2 + NADH [RHEA:13869]
